# Monobactam biosynthesis - Ferrimonas lipolytica
KEGG pathway fes00261
Organism: Ferrimonas lipolytica (Prokaryotes > Bacteria > other Gammaproteobacteria > Ferrimonas)
Genes are placed on KEGG's reference pathway by orthology. The organism may not use every step.
Class: Metabolism > Biosynthesis of other secondary metabolites

## Reactions
  L-Aspartate => 4-Phospho-L-aspartate. ATP + L-Aspartate <=> ADP + 4-Phospho-L-aspartate (R00480, EC 2.7.2.4). Catalysed by aspartate kinase: lysC (HER31_00115), HER31_00830; bifunctional aspartokinase / homoserine dehydrogenase 1: thrA (HER31_12010); bifunctional aspartokinase / homoserine dehydrogenase 2: metL (HER31_14255).
  Sulfate => Adenylyl sulfate. ATP + Sulfate <=> Diphosphate + Adenylyl sulfate (R00529, EC 2.7.7.4). Catalysed by sulfate adenylyltransferase subunit 1: cysN (HER31_01770); sulfate adenylyltransferase subunit 2: cysD (HER31_01765).
  Pyruvate + L-Aspartate 4-semialdehyde => (2S,4S)-4-Hydroxy-2,3,4,5-tetrahydrodipicolinate. L-Aspartate 4-semialdehyde + Pyruvate <=> (2S,4S)-4-Hydroxy-2,3,4,5-tetrahydrodipicolinate + H2O (R10147, EC 4.3.3.7). Catalysed by 4-hydroxy-tetrahydrodipicolinate synthase: HER31_08490.
  (2S,4S)-4-Hydroxy-2,3,4,5-tetrahydrodipicolinate => 2,3,4,5-Tetrahydrodipicolinate. 2,3,4,5-Tetrahydrodipicolinate + NAD+ + H2O <=> (2S,4S)-4-Hydroxy-2,3,4,5-tetrahydrodipicolinate + NADH + H+ (R04198, EC 1.17.1.8). Catalysed by 4-hydroxy-tetrahydrodipicolinate reductase: dapB (HER31_02865).
  (2S,4S)-4-Hydroxy-2,3,4,5-tetrahydrodipicolinate => 2,3,4,5-Tetrahydrodipicolinate. 2,3,4,5-Tetrahydrodipicolinate + NADP+ + H2O <=> (2S,4S)-4-Hydroxy-2,3,4,5-tetrahydrodipicolinate + NADPH + H+ (R04199, EC 1.17.1.8). Catalysed by 4-hydroxy-tetrahydrodipicolinate reductase: dapB.

## Other genes on the map
  HER31_10015: aspartate-semialdehyde dehydrogenase [K00133; EC 1.2.1.11]
